Organism: Solanum tuberosum
Source: MapMan bin assignment (Mercator4 v7, UniTato)

Genes assigned to this bin (3):
- Soltu.DM.09G005450
- Soltu.DM.10G024280
- Soltu.DM.02G012100

MapMan bin: RNA biosynthesis > RNA polymerase II-dependent transcription > transcription co-activation > TFIId complex > component *(TAF8)
Identifier: 14.3.4.2.6
Parent bin: RNA biosynthesis > RNA polymerase II-dependent transcription > transcription co-activation > TFIId complex
